MapMan bin: RNA biosynthesis > RNA polymerase II-dependent transcription > phosphorylation/dephosphorylation > polymerase-II kinase complex (CTDK-I) > cyclin-type regulator component
Species: Arabidopsis thaliana
Database: MapMan bin assignment (Mercator4 X4, Ensembl Plants 39)
Identifier: 15.3.1.1.2
Parent bin: RNA biosynthesis > RNA polymerase II-dependent transcription > phosphorylation/dephosphorylation > polymerase-II kinase complex (CTDK-I)

Genes assigned to this bin (2):
- CYCT1;4 (Cyclin family protein)
- AT5G45190 (Cyclin family protein)
